Pathway: Pentose phosphate pathway - Paramuribaculum intestinale
KEGG pathway pii00030
Organism: Paramuribaculum intestinale (Prokaryotes > Bacteria > Bacteroidota > Paramuribaculum)
Genes are placed on KEGG's reference pathway by orthology. The organism may not use every step.
Only part of this genome's gene assignments is listed here.
Class: Metabolism > Carbohydrate metabolism

The pentose phosphate pathway is a process of glucose turnover that produces NADPH as reducing equivalents and pentoses as essential parts of nucleotides. There are two different phases in the pathway. One is irreversible oxidative phase in which glucose-6P is converted to ribulose-5P by oxidative decarboxylation, and NADPH is generated. The other is reversible non-oxidative phase in which phosphorylated sugars are interconverted to generate xylulose-5P, ribulose-5P, and ribose-5P. Phosphoribosyl pyrophosphate (PRPP) formed from ribose-5P is an activated compound used in the biosynthesis of histidine and purine/pyrimidine nucleotides. This pathway map also shows the Entner-Doudoroff pathway where 6-P-gluconate is dehydrated and then cleaved into pyruvate and glyceraldehyde-3P.

Pentose phosphate pathway (Pentose phosphate cycle) (module M00004, partly present)
1. beta-D-Glucose 6-phosphate => D-Glucono-1,5-lactone 6-phosphate. Reaction R02736 or R10907.
2. D-Glucono-1,5-lactone 6-phosphate => 6-Phospho-D-gluconate. Reaction R02035.
3. 6-Phospho-D-gluconate => D-Ribulose 5-phosphate. Reaction R01528 or R10221.
4. D-Ribulose 5-phosphate <=> D-Xylulose 5-phosphate (R01529, EC 5.1.3.1). Catalysed by ribulose-phosphate 3-epimerase: rpe (NF347_05850).
5. From the product of step 3: D-Ribulose 5-phosphate <=> D-Ribose 5-phosphate. D-Ribose 5-phosphate <=> D-Ribulose 5-phosphate (R01056, EC 5.3.1.6). Catalysed by ribose 5-phosphate isomerase B: rpiB (NF347_08400).
6. D-Ribose 5-phosphate + D-Xylulose 5-phosphate <=> Sedoheptulose 7-phosphate + D-Glyceraldehyde 3-phosphate. Sedoheptulose 7-phosphate + D-Glyceraldehyde 3-phosphate <=> D-Ribose 5-phosphate + D-Xylulose 5-phosphate (R01641, EC 2.2.1.1). Catalysed by transketolase: NF347_01350.
7. Sedoheptulose 7-phosphate + D-Glyceraldehyde 3-phosphate <=> D-Erythrose 4-phosphate + D-Fructose 6-phosphate. Reaction R08575.
8. D-Erythrose 4-phosphate + D-Xylulose 5-phosphate <=> D-Fructose 6-phosphate + D-Glyceraldehyde 3-phosphate. D-Fructose 6-phosphate + D-Glyceraldehyde 3-phosphate <=> D-Erythrose 4-phosphate + D-Xylulose 5-phosphate (R01067, EC 2.2.1.1). Catalysed by transketolase: NF347_01350.
9. D-Fructose 6-phosphate <=> alpha-D-Glucose 6-phosphate. alpha-D-Glucose 6-phosphate <=> D-Fructose 6-phosphate (R13199, EC 5.3.1.9). Catalysed by glucose-6-phosphate isomerase: NF347_13120.
10. alpha-D-Glucose 6-phosphate <=> beta-D-Glucose 6-phosphate (R02739, EC 5.3.1.9). Catalysed by glucose-6-phosphate isomerase: NF347_13120.

Formaldehyde assimilation, ribulose monophosphate pathway (module M00345, partly present)
1. D-Ribulose 5-phosphate + Formaldehyde <=> D-arabino-Hex-3-ulose 6-phosphate. Reaction R05338.
2. D-arabino-Hex-3-ulose 6-phosphate <=> D-Fructose 6-phosphate. Reaction R05339.
3. D-Fructose 6-phosphate => D-Fructose 1,6-bisphosphate. ATP + D-Fructose 6-phosphate <=> ADP + D-Fructose 1,6-bisphosphate (R00756, EC 2.7.1.11). Catalysed by 6-phosphofructokinase 1: pfkA (NF347_12575).
4. D-Fructose 1,6-bisphosphate <=> D-Glyceraldehyde 3-phosphate. D-Fructose 1,6-bisphosphate <=> Glycerone phosphate + D-Glyceraldehyde 3-phosphate (R01068, EC 4.1.2.13). Catalysed by fructose-bisphosphate aldolase, class II: NF347_13595.

Further reactions
D-Ribose 5-phosphate <=> 5-Phospho-alpha-D-ribose 1-diphosphate. ATP + D-Ribose 5-phosphate <=> AMP + 5-Phospho-alpha-D-ribose 1-diphosphate (R01049, EC 2.7.6.1). Catalysed by ribose-phosphate pyrophosphokinase: NF347_08930, NF347_10625.
D-Fructose 6-phosphate <=> D-Fructose 1,6-bisphosphate. Diphosphate + D-Fructose 6-phosphate <=> Orthophosphate + D-Fructose 1,6-bisphosphate (R00764, EC 2.7.1.90). Catalysed by diphosphate-dependent phosphofructokinase: NF347_09255.
alpha-D-Glucose 6-phosphate <=> beta-D-Fructose 6-phosphate (R02740, EC 5.3.1.9). Catalysed by glucose-6-phosphate isomerase: NF347_13120.
alpha-D-Ribose 1-phosphate <=> D-Ribose 5-phosphate (R01057, EC 5.4.2.2). Catalysed by phosphoglucomutase: NF347_00045.
2-Deoxy-D-ribose 5-phosphate <=> D-Glyceraldehyde 3-phosphate. 2-Deoxy-D-ribose 5-phosphate <=> D-Glyceraldehyde 3-phosphate + Acetaldehyde (R01066, EC 4.1.2.4). Catalysed by deoxyribose-phosphate aldolase: deoC (NF347_13320).

Modules complete in this genome
PRPP biosynthesis, ribose-5P => PRPP (M00005)
